A KEGG organism pathway
Organism: Aeromonas dhakensis (Prokaryotes > Bacteria > other Gammaproteobacteria > Aeromonas)
Projected from a reference pathway through KEGG orthologs, so not all of it need apply to this organism.

Interactions and regulation (reference wiring, genes placed by orthology):
  CK627_17285 [iscS] activates CK627_04415 [tusA]/CK627_17640 [tusA].
  CK627_04415 [tusA]/CK627_17640 [tusA] activates CK627_02365 [tusD].
  CK627_02365 [tusD] activates tusC and CK627_12455 [tusE].
  CK627_12455 [tusE] activates mnmA by binding.
  CK627_18115 [moaD] binds moeB.
  CK627_18115 [moaD] activates CK627_18110 [MOCS2B].
  CK627_08375 [ynjE] is linked to CK627_17285 [iscS] (relation type not given).
  CK627_17285 [iscS] activates moeB.
  dsrH activates tusC.
  CK627_17285 [iscS] activates CK627_17540 [thiI].
  CK627_17540 [thiI] binds CK627_05995 [thiF].
  thiS activates CK627_05995 [thiF].

Genes:
  CK627_17285: IscS subfamily cysteine desulfurase [K04487; EC 2.8.1.7]
  CK627_04415: sulfurtransferase TusA [K04085; EC 2.8.1.-]
  CK627_17640: SirA family protein [K04085; EC 2.8.1.-]
  dsrH (CK627_02355): sulfurtransferase complex subunit TusB [K07237]
  tusC (CK627_02360): sulfurtransferase TusC [K07236]
  CK627_02365: sulfurtransferase TusD [K07235; EC 2.8.1.-]
  CK627_12455: sulfurtransferase TusE [K11179; EC 2.8.1.-]
  mnmA (CK627_19080): tRNA 2-thiouridine(34) synthase MnmA [K00566; EC 2.8.1.13]
  CK627_18110: molybdopterin synthase catalytic subunit MoaE [K03635; EC 2.8.1.12]
  CK627_18165: GTP 3',8-cyclase MoaA [K03639; EC 4.1.99.22]
  CK627_18115: molybdopterin synthase sulfur carrier subunit [K03636]
  CK627_08375: sulfurtransferase [K21028; EC 2.8.1.11]
  moeB (CK627_18085): molybdopterin-synthase adenylyltransferase MoeB [K21029; EC 2.7.7.80]
  moaC (CK627_18120): cyclic pyranopterin monophosphate synthase MoaC [K03637; EC 4.6.1.17]
  CK627_08820: molybdopterin adenylyltransferase [K03831; EC 2.7.7.75]
  moaB (CK627_18125): molybdenum cofactor biosynthesis protein B [K03638; EC 2.7.7.75]
  CK627_17540: tRNA 4-thiouridine(8) synthase ThiI [K03151; EC 2.8.1.4]
  thiS (CK627_06000): thiamine biosynthesis protein ThiS [K03154]
  CK627_05995: molybdopterin-synthase adenylyltransferase MoeB [K03148; EC 2.7.7.73]

This pathway is Sulfur relay system - Aeromonas dhakensis.
KEGG pathway adh04122
Class: Genetic Information Processing > Folding, sorting and degradation
